A KEGG organism pathway
Organism: Bradyrhizobium genosp. P (Prokaryotes > Bacteria > Alphaproteobacteria > Bradyrhizobium)
The steps and any description are KEGG's general ones. This genome's genes are matched to them by orthology.

## Reaction sequence 1
1. Nitrate <=> Nitrite. Nitrite + Acceptor + H2O <=> Nitrate + Reduced acceptor (R00798, EC 1.7.99.-). Catalysed by assimilatory nitrate reductase catalytic subunit: ACP2YO_32455.
2. Nitrite => Ammonia. Ammonia + 2 H2O + 6 Oxidized ferredoxin <=> Nitrite + 6 Reduced ferredoxin + 6 H+ (R00790, EC 1.7.7.1). Catalysed by ferredoxin-nitrite reductase: ACP2YO_24275.

## Further reactions
  Nitrogen => Ammonia. 16 ATP + Nitrogen + 8 Reduced ferredoxin + 8 H+ + 16 H2O <=> 16 Orthophosphate + 16 ADP + 8 Oxidized ferredoxin + 2 Ammonia + Hydrogen (R05185, EC 1.18.6.1). Catalysed by nitrogenase molybdenum-iron protein alpha chain: nifD (ACP2YO_13040); nitrogenase iron protein NifH: nifH (ACP2YO_13240); nitrogenase molybdenum-iron protein beta chain: nifK (ACP2YO_13045).
  Ammonia => L-Glutamine. ATP + L-Glutamate + Ammonia <=> ADP + Orthophosphate + L-Glutamine (R00253, EC 6.3.1.2). Catalysed by glutamine synthetase: ACP2YO_04600, ACP2YO_13880, glnA (ACP2YO_22705), ACP2YO_26625, ACP2YO_36540.
  L-Glutamate <=> Ammonia. L-Glutamate + NADP+ + H2O <=> 2-Oxoglutarate + Ammonia + NADPH + H+ (R00248, EC 1.4.1.13). Catalysed by glutamate synthase (NADPH) large chain: gltB (ACP2YO_09160); glutamate synthase (NADPH) small chain: ACP2YO_09155.
  L-Glutamine => L-Glutamate. 2 L-Glutamate + NADP+ <=> L-Glutamine + 2-Oxoglutarate + NADPH + H+ (R00114, EC 1.4.1.13). Catalysed by glutamate synthase (NADPH) large chain: gltB; glutamate synthase (NADPH) small chain: ACP2YO_09155.
  CO2 => HCO3-. HCO3- + H+ <=> CO2 + H2O (R10092, EC 4.2.1.1). Catalysed by carbonic anhydrase: ACP2YO_02070, ACP2YO_07365, ACP2YO_16755.
  HCO3- + Cyanate => Carbamate. Cyanate + H+ + HCO3- <=> CO2 + Carbamate (R03546, EC 4.2.1.104). Catalysed by cyanate lyase: cynS (ACP2YO_17290).
  2-Nitropropane => Nitrite. Ethylnitronate + Oxygen + Reduced FMN <=> Acetaldehyde + Nitrite + FMN + H2O (R00025, EC 1.13.12.16). Catalysed by nitronate monooxygenase: ACP2YO_05585, ACP2YO_05915, ACP2YO_22060, ACP2YO_22065.
  Formamide => Ammonia + Formate. Formamide + H2O <=> Formate + Ammonia (R00524, EC 3.5.1.49). Catalysed by formamidase: fmdA (ACP2YO_32410).
  Nitrile => Ammonia. Nitrile + 2 H2O <=> Carboxylate + Ammonia (R00540, EC 3.5.5.1). Catalysed by nitrilase: ACP2YO_21800.
  Nitroalkane => Nitrite. Nitroalkane + H2O + Oxygen <=> Aldehyde + Nitrite + Hydrogen peroxide (R10388, EC 1.7.3.1). Catalysed by nitroalkane oxidase: ACP2YO_04090, ACP2YO_04095, ACP2YO_42310, ACP2YO_42320.
  Nitroalkane => Nitrite. Nitroalkane + H2O + Oxygen <=> Ketone + Nitrite + Hydrogen peroxide (R10389, EC 1.7.3.1). Catalysed by nitroalkane oxidase: ACP2YO_04090, ACP2YO_04095, ACP2YO_42310, ACP2YO_42320.

## Other genes on the map
  ACP2YO_32470: MFS transporter [K02575]
  ACP2YO_17275: CmpA/NrtA family ABC transporter substrate-binding protein [K15576]
  ntrB (ACP2YO_17280): (GenBank) nitrate ABC transporter permease [K15577]
  ACP2YO_17285: ABC transporter ATP-binding protein [K15578; EC 7.3.2.4]

This pathway is Nitrogen metabolism - Bradyrhizobium genosp. P.
KEGG pathway bgep00910
Class: Metabolism > Energy metabolism

The biological process of the nitrogen cycle is a complex interplay among different microorganisms catalyzing different reactions, where nitrogen is found in various oxidation states ranging from +5 in nitrate to -3 in ammonia. The core nitrogen cycle involves four reduction pathways and two oxidation pathways. Nitrogen fixation is the process of reducing atmospheric molecular nitrogen to ammonia, a biologically useful reduced form incorporated into amino acids and other vital compounds. The ability of fixing atmospheric nitrogen by the nitrogenase enzyme complex is present in restricted prokaryotes (diazotrophs). The other reduction pathways are assimilatory nitrate reduction and dissimilatory nitrate reduction both for conversion to ammonia, and denitrification. Denitrification is a respiration in which nitrate or nitrite is reduced as a terminal electron acceptor under low oxygen or anoxic conditions, producing gaseous nitrogen compounds (N2, NO and N2O) to the atmosphere. The two oxidation pathways are nitrification and anaerobic ammonium oxidation (anammox). Nitrification is the oxidation of ammonia (NH3) with oxygen into nitrite followed by the oxidation of nitrite into nitrate. The first step is performed by ammonia-oxidizing microorganisms (e.g., Nitrosomonas and Nitrosococcus) and the second step by nitrite-oxidizing microorganisms (e.g., Nitrobacter). Anammox is a biochemical process of oxidizing ammonium (NH4+) into dinitrogen gas (N2) using nitrite as an electron acceptor. It occurs in the anammoxosome, a membrane bound compartment inside the cytoplasm, of anammox bacteria (e.g., Planctomycetes).

## Modules complete in this genome
  Assimilatory nitrate reduction, nitrate => ammonia (M00531)
  Nitrogen fixation, nitrogen => ammonia (M00175)
